Ribosome 30S subunit in Mycobacterium leprae TN

Genome GCF_000195855.1 (Actinomycetota); 20 of 21 orthologous groups present.

- RpsA, Ribosomal protein S1 (COG0539): ML_RS06990 (WP_010908304.1, 481 aa)
- RpsB, Ribosomal protein S2 (COG0052): ML_RS08080 (WP_010908422.1, 277 aa)
- RpsC, Ribosomal protein S3 (COG0092): ML_RS09495 (WP_010908580.1, 281 aa)
- RpsD, Ribosomal protein S4 or related protein (COG0522): ML_RS10035 (WP_010908644.1, 201 aa)
- RpsE, Ribosomal protein S5 (COG0098): ML_RS09425 (WP_010908569.1, 217 aa)
- RpsF, Ribosomal protein S6 (COG0360): ML_RS13730 (WP_010909032.1, 96 aa)
- RpsG, Ribosomal protein S7 (COG0049): ML_RS09585 (WP_010908590.1, 156 aa)
- RpsH, Ribosomal protein S8 (COG0096): ML_RS09440 (WP_010908572.1, 132 aa)
- RpsI, Ribosomal protein S9 (COG0103): ML_RS01780 (WP_010907685.1, 153 aa)
- RpsJ, Ribosomal protein S10 (COG0051): ML_RS09530 (WP_010908587.1, 101 aa)
- RpsK, Ribosomal protein S11 (COG0100): ML_RS10040 (WP_010908645.1, 138 aa)
- RpsL, Ribosomal protein S12 (COG0048): ML_RS09590 (WP_010908591.1, 124 aa)
- RpsM, Ribosomal protein S13 (COG0099): ML_RS10045 (WP_010908646.1, 124 aa)
- RpsN, Ribosomal protein S14 (COG0199): ML_RS09445 (WP_010908573.1, 61 aa)
- RpsO, Ribosomal protein S15P/S13E (COG0184): ML_RS04305 (WP_010907966.1, 89 aa)
- RpsP, Ribosomal protein S16 (COG0228): ML_RS08200 (WP_010908437.1, 160 aa)
- RpsQ, Ribosomal protein S17 (COG0186): ML_RS09480 (WP_162618335.1, 126 aa)
- RpsR, Ribosomal protein S18 (COG0238): ML_RS13720 (WP_010909030.1, 84 aa)
- RpsS, Ribosomal protein S19 (COG0185): ML_RS09505 (WP_010908582.1, 93 aa)
- RpsT, Ribosomal protein S20 (COG0268): ML_RS03045 (WP_010907833.1, 86 aa)
Not found in this genome: RpsU (COG0828)
